Fatty acids biosynthesis in arsenite-oxidising bacterium NT-25

Genome GCA_902502875.2 (Alphaproteobacteria); 15 of 15 orthologous groups present.

- AccA, Acetyl-CoA carboxylase alpha subunit (COG0825; EC 6.4.1.2): RNT25_03735 (CAD6618926.1, 317 aa)
- AccB, Biotin carboxyl carrier protein (COG0511): RNT25_01704 (CAD6605654.1, 157 aa)
- AccC, Biotin carboxylase (COG0439; EC 6.3.4.14): RNT25_01703 (CAD6605646.1, 448 aa)
- AccD, Acetyl-CoA carboxylase beta subunit (COG0777; EC 6.4.1.2): RNT25_04128 (CAD6620990.1, 302 aa)
- FabD, Malonyl CoA-acyl carrier protein transacylase (COG0331; EC 2.3.1.39): RNT25_01507 (CAD6603989.1, 314 aa)
- FabH, 3-oxoacyl-[acyl-carrier-protein] synthase III (COG0332; EC 2.3.1.41;EC 2.3.1.180): RNT25_01588 (CAD6604554.1, 323 aa)
- FabG, 3-oxoacyl-[acyl-carrier-protein] reductase (COG1028; EC 1.1.1.100): RNT25_00081 (CAD6595597.1, 247 aa), RNT25_00121 (CAD6595759.1, 263 aa), RNT25_00153 (CAD6595882.1, 253 aa), RNT25_00224 (CAD6596163.1, 248 aa), RNT25_00307 (CAD6596489.1, 258 aa), RNT25_00469 (CAD6597299.1, 237 aa), RNT25_00546 (CAD6598124.1, 244 aa), RNT25_00586 (CAD6598564.1, 265 aa), RNT25_00588 (CAD6598586.1, 263 aa), RNT25_00750 (CAD6600319.1, 269 aa), RNT25_00999 (CAD6601957.1, 266 aa), RNT25_01094 (CAD6602334.1, 263 aa), RNT25_01107 (CAD6602390.1, 251 aa), RNT25_01333 (CAD6603284.1, 262 aa), RNT25_01486 (CAD6603892.1, 246 aa), RNT25_01508 (CAD6603994.1, 245 aa), RNT25_02594 (CAD6613684.1, 251 aa), RNT25_02749 (CAD6614964.1, 229 aa), RNT25_02801 (CAD6615185.1, 258 aa), RNT25_02834 (CAD6615314.1, 247 aa), RNT25_02937 (CAD6615722.1, 285 aa), RNT25_03127 (CAD6616465.1, 246 aa), RNT25_03397 (CAD6617545.1, 226 aa), RNT25_03504 (CAD6617966.1, 253 aa), RNT25_03805 (CAD6619394.1, 286 aa), RNT25_03886 (CAD6619987.1, 241 aa), RNT25_03986 (CAD6620602.1, 256 aa), RNT25_04003 (CAD6620652.1, 255 aa), RNT25_04045 (CAD6620817.1, 260 aa), RNT25_04490 (CAD6630692.1, 684 aa)
- FabA, 3-hydroxymyristoyl/3-hydroxydecanoyl-[acyl carrier protein] dehydratase (COG0764; EC 4.2.1.59): RNT25_00096 (CAD6595656.1, 171 aa), RNT25_01982 (CAD6607062.1, 155 aa), RNT25_02344 (CAD6610981.1, 157 aa)
- FabI, Enoyl-[acyl-carrier-protein] reductase (COG0623; EC 1.3.1.9): RNT25_00094 (CAD6595648.1, 264 aa), RNT25_00904 (CAD6601580.1, 272 aa)
- FabB, 3-oxoacyl-[acyl-carrier-protein] synthase (COG0304; EC 2.3.1.41): RNT25_00095 (CAD6595652.1, 407 aa), RNT25_00981 (CAD6601884.1, 407 aa), RNT25_01510 (CAD6604003.1, 420 aa), RNT25_02342 (CAD6610959.1, 428 aa), RNT25_02343 (CAD6610970.1, 401 aa)
- PaaJ, Acetyl-CoA acetyltransferase (COG0183; EC 2.3.1.9): RNT25_00530 (CAD6597944.1, 402 aa), RNT25_02434 (CAD6611942.1, 401 aa), RNT25_03887 (CAD6619995.1, 393 aa), RNT25_03915 (CAD6620222.1, 389 aa), RNT25_04019 (CAD6620715.1, 401 aa), RNT25_04413 (CAD6630334.1, 374 aa)
- FadB, 3-hydroxyacyl-CoA dehydrogenase (COG1250; EC 1.1.1.35): RNT25_00117 (CAD6595743.1, 658 aa), RNT25_00531 (CAD6597956.1, 737 aa), RNT25_00577 (CAD6598468.1, 688 aa), RNT25_02416 (CAD6611740.1, 646 aa), RNT25_03700 (CAD6618737.1, 294 aa)
- CaiD, Enoyl-CoA hydratase/carnithine racemase (COG1024; EC 4.2.1.17;EC 4.2.1.149): RNT25_00117 (CAD6595743.1, 658 aa), RNT25_00120 (CAD6595755.1, 281 aa), RNT25_00411 (CAD6596903.1, 258 aa), RNT25_00531 (CAD6597956.1, 737 aa), RNT25_00577 (CAD6598468.1, 688 aa), RNT25_00590 (CAD6598609.1, 270 aa), RNT25_00876 (CAD6601467.1, 251 aa), RNT25_02416 (CAD6611740.1, 646 aa), RNT25_02423 (CAD6611820.1, 264 aa), RNT25_02595 (CAD6613695.1, 255 aa), RNT25_03217 (CAD6616824.1, 353 aa), RNT25_03359 (CAD6617396.1, 267 aa), RNT25_03506 (CAD6617974.1, 267 aa), RNT25_04411 (CAD6630322.1, 257 aa)
- CaiA, Acyl-CoA dehydrogenase (COG1960; EC 1.3.99.-): RNT25_00119 (CAD6595751.1, 399 aa), RNT25_00306 (CAD6596485.1, 387 aa), RNT25_00529 (CAD6597931.1, 597 aa), RNT25_00575 (CAD6598447.1, 382 aa), RNT25_00875 (CAD6601463.1, 593 aa), RNT25_01109 (CAD6602397.1, 385 aa), RNT25_01248 (CAD6602948.1, 388 aa), RNT25_01683 (CAD6605490.1, 550 aa), RNT25_03211 (CAD6616799.1, 395 aa), RNT25_03300 (CAD6617161.1, 381 aa), RNT25_03503 (CAD6617962.1, 527 aa), RNT25_04410 (CAD6630318.1, 394 aa)
- AcpP, Acyl carrier protein (COG0236): RNT25_00480 (CAD6597410.1, 85 aa), RNT25_00967 (CAD6601831.1, 952 aa), RNT25_00980 (CAD6601880.1, 93 aa), RNT25_01509 (CAD6603998.1, 114 aa), RNT25_02345 (CAD6610992.1, 92 aa)
